One subsystem of AGORA2 Citrobacter freundii FDAARGOS 61, a genome-scale metabolic model of Citrobacter freundii FDAARGOS 61, version 2.01: 4 reactions and 3 genes.

- Dimethylallyl diphosphate + Isopentenyl diphosphate -> Geranyl diphosphate + Diphosphate in the cytosol. Dimethylallyltranstransferase (EC 2.5.1.1), encoded by Citrobacter_freundii_FDAARGOS_61__.RAST.CDS.4781 and Citrobacter_freundii_FDAARGOS_61__.RAST.CDS.1589 and unknown genes. Rhea 22411; KEGG R01658; MetaNetX MNXR97512.
- Geranyl diphosphate + Isopentenyl diphosphate -> Farnesyl diphosphate + Diphosphate in the cytosol. Geranyltranstransferase (EC 2.5.1.10), encoded by Citrobacter_freundii_FDAARGOS_61__.RAST.CDS.1589 and unknown genes and Citrobacter_freundii_FDAARGOS_61__.RAST.CDS.4781. Rhea 19364; KEGG R02003; MetaNetX MNXR99634.
- Farnesyl diphosphate + Isopentenyl diphosphate -> 2-trans,6-trans,10-trans-geranylgeranyl diphosphate(3-) + Diphosphate in the cytosol. Farnesyltranstransferase (EC 2.5.1.29), encoded by Citrobacter_freundii_FDAARGOS_61__.RAST.CDS.1589. MetaNetX MNXR55435.
- Farnesyl diphosphate + Isopentenyl diphosphate -> Diphosphate + trans,trans,cis-Geranylgeranyl diphosphate in the cytosol. Farnesyltranstransferase (Trans, Trans, Cis-Geranylgeranyl Diphosphate-Generating) (EC 2.5.1.-), encoded by Citrobacter_freundii_FDAARGOS_61__.RAST.CDS.86. MetaNetX MNXR99666.

Genes: Citrobacter_freundii_FDAARGOS_61__.RAST.CDS.4781, Citrobacter_freundii_FDAARGOS_61__.RAST.CDS.1589, Citrobacter_freundii_FDAARGOS_61__.RAST.CDS.86

Subsystem: Cholesterol metabolism